Organism: Chenopodium quinoa
Source: MapMan bin assignment (MapMan store resource 546)

Genes assigned to this bin (4):
aur62008595-ra, aur62033183-ra, aur62018083-ra, aur62005181-ra

MapMan bin: Cytoskeleton organisation > endoplasmic reticulum-cytoskeleton-plasma membrane interface > ER-anchored membrane contact site protein (SRC2)
Identifier: 20.7.2
Parent bin: Cytoskeleton organisation > endoplasmic reticulum-cytoskeleton-plasma membrane interface
